A KEGG organism pathway
Organism: Oceanithermus profundus (Prokaryotes > Bacteria > Deinococcota > Oceanithermus)
Derived from the reference map by orthology, which does not show that the pathway is active here.

## Reaction sequence 1 (genes listed for only part of it)
1) Glycine => L-Serine. 5,10-Methylenetetrahydrofolate + Glycine + H2O <=> Tetrahydrofolate + L-Serine (R00945, EC 2.1.2.1). Catalysed by glycine hydroxymethyltransferase: Ocepr_1502.
2) L-Serine => Hydroxypyruvate. Reaction R00588. No gene is listed for this step.
3) Hydroxypyruvate => D-Glycerate. Reaction R01388. No gene is listed for this step.
4) D-Glycerate => 2-Phospho-D-glycerate. D-Glycerate + ATP <=> 2-Phospho-D-glycerate + ADP (R08572, EC 2.7.1.165). Catalysed by glycerate 2-kinase: Ocepr_1765.
5) 2-Phospho-D-glycerate <=> Phosphoenolpyruvate. 2-Phospho-D-glycerate <=> Phosphoenolpyruvate + H2O (R00658, EC 4.2.1.11). Catalysed by enolase 1/2/3: Ocepr_0003.
6) Phosphoenolpyruvate => Oxaloacetate. Orthophosphate + Oxaloacetate <=> H2O + Phosphoenolpyruvate + CO2 (R00345, EC 4.1.1.31). Catalysed by phosphoenolpyruvate carboxylase: Ocepr_0828.
7) Oxaloacetate => (S)-Malate. (S)-Malate + NAD+ <=> Oxaloacetate + NADH + H+ (R00342, EC 1.1.1.37). Catalysed by malate dehydrogenase: Ocepr_1164.
8) (S)-Malate => L-Malyl-CoA. Reaction R01256. No gene is listed for this step.
9) L-Malyl-CoA => Glyoxylate. Reaction R00473. No gene is listed for this step.
10) Glyoxylate => Glycine. Reaction R00588. No gene is listed for this step.

## Reaction sequence 2 (genes listed for only part of it)
1) D-Ribulose 5-phosphate + Formaldehyde => D-arabino-Hex-3-ulose 6-phosphate. Reaction R05338. No gene is listed for this step.
2) D-arabino-Hex-3-ulose 6-phosphate => D-Fructose 6-phosphate. Reaction R05339. No gene is listed for this step.
3) D-Fructose 6-phosphate => D-Fructose 1,6-bisphosphate. ATP + D-Fructose 6-phosphate <=> ADP + D-Fructose 1,6-bisphosphate (R00756, EC 2.7.1.11). Catalysed by 6-phosphofructokinase 1: Ocepr_1695.
4) D-Fructose 1,6-bisphosphate <=> D-Glyceraldehyde 3-phosphate. D-Fructose 1,6-bisphosphate <=> Glycerone phosphate + D-Glyceraldehyde 3-phosphate (R01068, EC 4.1.2.13). Catalysed by fructose-bisphosphate aldolase, class II: Ocepr_0454.

## Further reactions
Acetate <=> Acetyl phosphate. ATP + Acetate <=> ADP + Acetyl phosphate (R00315, EC 2.7.2.1). Catalysed by acetate kinase: Ocepr_0961.
Acetate <=> Acetyl-CoA. ATP + Acetate + CoA <=> AMP + Diphosphate + Acetyl-CoA (R00235, EC 6.2.1.1). Catalysed by acetyl-CoA synthetase: Ocepr_0923, Ocepr_1473.
(2R)-O-Phospho-3-sulfolactate => (2R)-3-Sulfolactate. (2R)-O-Phospho-3-sulfolactate + H2O <=> (2R)-3-Sulfolactate + Orthophosphate (R05789, EC 3.1.3.71). Catalysed by 2-phosphosulfolactate phosphatase: Ocepr_0784, Ocepr_0810.
(2R)-3-Sulfolactate => 3-Sulfopyruvate. (2R)-3-Sulfolactate + NAD+ <=> 3-Sulfopyruvate + NADH + H+ (R07136, EC 1.1.1.37). Catalysed by malate dehydrogenase: Ocepr_1164.
D-Fructose 1,6-bisphosphate => D-Fructose 6-phosphate. D-Fructose 1,6-bisphosphate + H2O <=> D-Fructose 6-phosphate + Orthophosphate (R00762, EC 3.1.3.11). Catalysed by fructose-1,6-bisphosphatase II: Ocepr_1301.
3-Phospho-D-glycerate => 3-Phosphonooxypyruvate. 3-Phospho-D-glycerate + NAD+ <=> 3-Phosphonooxypyruvate + NADH + H+ (R01513, EC 1.1.1.95). Catalysed by D-3-phosphoglycerate dehydrogenase / 2-oxoglutarate reductase: Ocepr_1066.
L-Serine => 5,10-Methylenetetrahydromethanopterin. L-Serine + 5,6,7,8-Tetrahydromethanopterin <=> 5,10-Methylenetetrahydromethanopterin + Glycine + H2O (R09099, EC 2.1.2.1). Catalysed by glycine hydroxymethyltransferase: Ocepr_1502.
2-Phospho-D-glycerate <=> 3-Phospho-D-glycerate (R01518, EC 5.4.2.12). Catalysed by 2,3-bisphosphoglycerate-independent phosphoglycerate mutase: Ocepr_0246.
Formate => CO2. Formate + NAD+ <=> H+ + CO2 + NADH (R00519, EC 1.17.1.9). Catalysed by formate dehydrogenase major subunit: Ocepr_1097, Ocepr_2030; formate dehydrogenase iron-sulfur subunit: Ocepr_1098; formate dehydrogenase beta subunit: Ocepr_2028.
Acetyl-CoA => Pyruvate. 2 Reduced ferredoxin + Acetyl-CoA + CO2 + 2 H+ <=> 2 Oxidized ferredoxin + Pyruvate + CoA (R01196, EC 1.2.7.1). Catalysed by pyruvate ferredoxin oxidoreductase beta subunit: Ocepr_1062.
Pyruvate => Phosphoenolpyruvate. ATP + Pyruvate + H2O <=> AMP + Phosphoenolpyruvate + Orthophosphate (R00199, EC 2.7.9.2). Catalysed by pyruvate, water dikinase: Ocepr_0765.
Trimethylamine N-oxide => Trimethylamine. Trimethylamine + 2 Ferricytochrome c + H2O <=> Trimethylamine N-oxide + 2 Ferrocytochrome c + 2 H+ (R02560, EC 1.7.2.3). Catalysed by trimethylamine-N-oxide reductase (cytochrome c): Ocepr_2173.
(R)-(Homo)2-citrate => cis-(Homo)2-aconitate. (R)-(Homo)2-citrate <=> cis-(Homo)2-aconitate + H2O (R10392, EC 4.2.1.114). Catalysed by methanogen homoaconitase large subunit: Ocepr_1780; methanogen homoaconitase small subunit: Ocepr_1781.
cis-(Homo)2-aconitate => (-)-threo-Iso(homo)2-citrate. cis-(Homo)2-aconitate + H2O <=> (-)-threo-Iso(homo)2-citrate (R10393, EC 4.2.1.114). Catalysed by methanogen homoaconitase large subunit: Ocepr_1780; methanogen homoaconitase small subunit: Ocepr_1781.
(R)-(Homo)3-citrate => cis-(Homo)3-aconitate. (R)-(Homo)3-citrate <=> cis-(Homo)3-aconitate + H2O (R10395, EC 4.2.1.114). Catalysed by methanogen homoaconitase large subunit: Ocepr_1780; methanogen homoaconitase small subunit: Ocepr_1781.
cis-(Homo)3-aconitate => (-)-threo-Iso(homo)3-citrate. cis-(Homo)3-aconitate + H2O <=> (-)-threo-Iso(homo)3-citrate (R10396, EC 4.2.1.114). Catalysed by methanogen homoaconitase large subunit: Ocepr_1780; methanogen homoaconitase small subunit: Ocepr_1781.

This pathway is Methane metabolism - Oceanithermus profundus.
KEGG pathway opr00680
Class: Metabolism > Energy metabolism
